Gemmobacter-aquarius (paromita98/RECONSTRUCTION-OF-GENOME-SCALE-METABOLIC-MODEL): NADH to cytochrome bd oxidase electron transfer I
Organism: Paragemmobacter aquarius
3 reactions and 3 genes.

- H+ + NADH + Menaquinone 7 -> NAD + mql7 in the cytosol. quinone reductase (EC 1.6.5.2), no gene assigned.
- H+ + NADH + Q -> NAD + QH2 in the cytosol. NADH:ubiquinone oxidoreductase (EC 1.6.5.9), encoded by (NZ_CP028918_1_1199483_1200616 or NZ_CP028918_1_43960_45177) and NZ_CP028918_1_1203695_1204690.
- H+ + NADH + 2-Demethylmenaquinone 8 -> NAD + 2-Demethylmenaquinol 8 in the cytosol. quinone reductase (EC 1.6.5.2), no gene assigned.

Genes: NZ_CP028918_1_1199483_1200616, NZ_CP028918_1_43960_45177, NZ_CP028918_1_1203695_1204690